MapMan bin: Cell cycle organisation > DNA replication > telomere replication > telomere integrity maintenance complex > component CTC1
Species: Lolium perenne
Database: MapMan bin assignment (PLAZA 5.0)
Identifier: 13.2.5.2.3
Parent bin: Cell cycle organisation > DNA replication > telomere replication > telomere integrity maintenance complex

Genes assigned to this bin (1):
- V3.Lp_chr5_0G12070
